Organism: Cyanidioschyzon merolae
Source: MapMan bin assignment (Mercator4 X4, Ensembl Plants 39)

Genes assigned to this bin (1):
- CYME_CMS339C (probable pyridoxal kinase)

MapMan bin: External stimuli response > salinity > SOS (Salt Overly Sensitive) signalling pathway > SOS4 pyridoxal kinase
Identifier: 26.5.1.3
Parent bin: External stimuli response > salinity > SOS (Salt Overly Sensitive) signalling pathway
